# Galactose metabolism - Owariibacterium komagatae
KEGG pathway oko00052
Organism: Owariibacterium komagatae (Prokaryotes > Bacteria > Clostridia > Owariibacterium)
Projected from a reference pathway through KEGG orthologs, so not all of it need apply to this organism.
Only part of this genome's gene assignments is listed here.
Class: Metabolism > Carbohydrate metabolism

[Galactose degradation, Leloir pathway, galactose => alpha-D-glucose-1P (module M00632, complete in this genome)]
Step 1: D-Galactose => alpha-D-Galactose. Reaction R10619.
Step 2: alpha-D-Galactose => alpha-D-Galactose 1-phosphate. ATP + alpha-D-Galactose <=> ADP + alpha-D-Galactose 1-phosphate (R01092, EC 2.7.1.6). Catalysed by galactokinase: galK (Ruko_03950).
Step 3: alpha-D-Galactose 1-phosphate + UDP-glucose <=> UDP-alpha-D-galactose + D-Glucose 1-phosphate. UDP-glucose + alpha-D-Galactose 1-phosphate <=> D-Glucose 1-phosphate + UDP-alpha-D-galactose (R00955, EC 2.7.7.12). Catalysed by UDPglucose--hexose-1-phosphate uridylyltransferase: galT (Ruko_23100).
Step 4: UDP-alpha-D-galactose <=> UDP-glucose. UDP-glucose <=> UDP-alpha-D-galactose (R00291, EC 5.1.3.2). Catalysed by UDP-glucose 4-epimerase: galE (Ruko_30420).

[Further reactions]
- D-Tagatose 6-phosphate <=> D-Tagatose 1,6-bisphosphate. D-Tagatose 6-phosphate + ATP <=> D-Tagatose 1,6-bisphosphate + ADP (R03236, EC 2.7.1.11). Catalysed by 6-phosphofructokinase 1: pfkA (Ruko_03370).
- D-Tagatose 6-phosphate <=> D-Tagatose 1,6-bisphosphate. CTP + D-Tagatose 6-phosphate <=> CDP + D-Tagatose 1,6-bisphosphate (R03237, EC 2.7.1.11). Catalysed by 6-phosphofructokinase 1: pfkA.
- D-Tagatose 6-phosphate <=> D-Tagatose 1,6-bisphosphate. UTP + D-Tagatose 6-phosphate <=> UDP + D-Tagatose 1,6-bisphosphate (R03238, EC 2.7.1.11). Catalysed by 6-phosphofructokinase 1: pfkA.
- D-Tagatose 6-phosphate <=> D-Tagatose 1,6-bisphosphate. ITP + D-Tagatose 6-phosphate <=> IDP + D-Tagatose 1,6-bisphosphate (R03239, EC 2.7.1.11). Catalysed by 6-phosphofructokinase 1: pfkA.
- alpha-D-Galactosyl-(1->3)-1D-myo-inositol <=> D-Galactose + myo-Inositol. alpha-D-Galactosyl-(1->3)-1D-myo-inositol + H2O <=> myo-Inositol + D-Galactose (R01194, EC 3.2.1.22). Catalysed by alpha-galactosidase: Ruko_15300.
- Raffinose => Sucrose. Raffinose + H2O <=> D-Galactose + Sucrose (R01103, EC 3.2.1.22). Catalysed by alpha-galactosidase: Ruko_15300.
- Melibiose => D-Galactose + D-Glucose. Melibiose + H2O <=> D-Galactose + D-Glucose (R01101, EC 3.2.1.22). Catalysed by alpha-galactosidase: Ruko_15300.
- Stachyose => D-Galactose + Raffinose. Stachyose + H2O <=> Raffinose + D-Galactose (R03634, EC 3.2.1.22). Catalysed by alpha-galactosidase: Ruko_15300.
- D-Gal alpha 1->6D-Gal alpha 1->6D-Glucose => Melibiose + D-Galactose. D-Gal alpha 1->6D-Gal alpha 1->6D-Glucose + H2O <=> D-Galactose + Melibiose (R05549, EC 3.2.1.22). Catalysed by alpha-galactosidase: Ruko_15300.
- D-Glucose 1-phosphate <=> UDP-glucose. UTP + D-Glucose 1-phosphate <=> Diphosphate + UDP-glucose (R00289, EC 2.7.7.9). Catalysed by UTP--glucose-1-phosphate uridylyltransferase: galU (Ruko_33250).
- 3-beta-D-Galactosyl-sn-glycerol <=> Glycerol + D-Galactose. 3-beta-D-Galactosyl-sn-glycerol + H2O <=> D-Galactose + Glycerol (R01104, EC 3.2.1.22). Catalysed by alpha-galactosidase: Ruko_15300.
- Epimelibiose <=> D-Mannose + D-Galactose. Epimelibiose + H2O <=> D-Mannose + D-Galactose (R01329, EC 3.2.1.22). Catalysed by alpha-galactosidase: Ruko_15300.
- Melibiitol <=> D-Sorbitol + D-Galactose. Melibiitol + H2O <=> D-Sorbitol + D-Galactose (R02926, EC 3.2.1.22). Catalysed by alpha-galactosidase: Ruko_15300.

[Modules complete in this genome]
- Galactose degradation, Leloir pathway, galactose => alpha-D-glucose-1P (M00632)
- UDP-Gal biosynthesis, Gal => UDP-Gal (M00554)
